Cornified envelope formation - Streptomyces tendae
KEGG pathway stee04382
Organism: Streptomyces tendae (Prokaryotes > Bacteria > Actinomycetota > Streptomyces)
Genes are placed on KEGG's reference pathway by orthology. The organism may not use every step.
Only part of this genome's gene assignments is listed here.
Class: Organismal Systems > Development and regeneration

Genes:
* hutH (F3L20_04480): histidine ammonia-lyase [K01745; EC 4.3.1.3]
